# Phytohormone action > auxin > perception and signal transduction

Organism: Manihot esculenta
Source: MapMan bin assignment (MapMan store resource 540)

Phytohormone action > auxin > perception and signal transduction > substrate adaptor of regulatory SCF ubiquitin ligase (TIR1/AFB) (7):
LOC110603841, LOC110606057, LOC110609150, LOC110612195, LOC110613500, LOC110615487, LOC110627133

Phytohormone action > auxin > perception and signal transduction > transcriptional repressor (IAA/AUX) (37):
- LOC110600708 (auxin-responsive protein IAA4)
- LOC110613774 (auxin-responsive protein IAA18)
- manes.16g122500
- LOC110621914 (auxin-induced protein AUX28)
- LOC110628210 (auxin-responsive protein IAA9)
- LOC110630342 (auxin-responsive protein IAA11)
- LOC110610662 (auxin-responsive protein IAA4)
- LOC110611161 (auxin-responsive protein IAA13)
- LOC110600087 (auxin-responsive protein IAA32)
- LOC110601296 (auxin-responsive protein IAA13)
- LOC110603407 (auxin-responsive protein IAA2)
- LOC110611351 (auxin-induced protein 22D)
- LOC110621960 (auxin-responsive protein IAA16)
- LOC110600628 (auxin-responsive protein IAA33)
- LOC110619966 (auxin-responsive protein IAA16)
- manes.09g152700
- LOC110628923 (auxin-responsive protein IAA11)
- LOC110612673 (auxin-induced protein AUX22)
- LOC110599929 (auxin-responsive protein IAA9)
- LOC110625538 (auxin-responsive protein IAA17)
- LOC110626984 (auxin-responsive protein IAA26)
- LOC110604290 (auxin-responsive protein IAA27)
- LOC110606761 (auxin-responsive protein IAA9)
- LOC110626245 (auxin-responsive protein IAA27)
- LOC110620822 (auxin-responsive protein IAA30)
- LOC110612519 (auxin-responsive protein IAA27)
- LOC110616075 (auxin-responsive protein IAA30)
- LOC110600709 (auxin-responsive protein IAA14)
- LOC110625539 (auxin-induced protein AUX22)
- LOC110630486 (auxin-responsive protein IAA9)
- LOC110610819 (auxin-responsive protein IAA27)
- LOC110615555 (auxin-responsive protein IAA9)
- LOC110618065 (auxin-responsive protein IAA31)
- LOC110614921 (auxin-induced protein AUX28)
- LOC110610670 (auxin-responsive protein IAA14)
- LOC110613097 (auxin-responsive protein IAA16)
- LOC110614905 (auxin-induced protein 22D)

Phytohormone action > auxin > perception and signal transduction > transcriptional co-repressor (TPL/TPR) (10):
LOC110599628, LOC110602807, LOC110604021, LOC110613311, LOC110618052, LOC110620586, LOC110621014, LOC110622609, LOC110623709, LOC110626254

Phytohormone action > auxin > perception and signal transduction > signal mediator (ARF7/ARF19) (3):
- LOC110603073 (auxin response factor 19)
- LOC110609393 (auxin response factor 19)
- LOC110610796 (auxin response factor 19)

Identifier: 11.2.2
Parent bin: Phytohormone action > auxin
Child terms with annotated genes: Phytohormone action > auxin > perception and signal transduction > substrate adaptor of regulatory SCF ubiquitin ligase (TIR1/AFB) (7); Phytohormone action > auxin > perception and signal transduction > transcriptional repressor (IAA/AUX) (37); Phytohormone action > auxin > perception and signal transduction > transcriptional co-repressor (TPL/TPR) (10); Phytohormone action > auxin > perception and signal transduction > signal mediator (ARF7/ARF19) (3)
